AGORA2 Bacillus subtilis B 1: Reactions with no subsystem
Organism: Bacillus subtilis B 1
22 reactions and 34 genes.

- ADP [cytosol] + 4 proton [extracellular space] + hydrogenphosphate [cytosol] → ATP [cytosol] + Water [cytosol] + 3 proton [cytosol]. ATP synthase (four protons for one ATP) (EC 3.6.3.14), encoded by Bacillus_subtilis_B_1__.RAST.CDS.525 and unknown gene and Bacillus_subtilis_B_1__.RAST.CDS.527 and unknown gene and Bacillus_subtilis_B_1__.RAST.CDS.519 and Bacillus_subtilis_B_1__.RAST.CDS.524 and Bacillus_subtilis_B_1__.RAST.CDS.526 and Bacillus_subtilis_B_1__.RAST.CDS.523 and unknown gene.
- 2 proton [cytosol] + 0.5 O2 [cytosol] + Ubiquinol-8 [cytosol] → Water [cytosol] + 2 proton [extracellular space] + Ubiquinone-8 [cytosol]. cytochrome oxidase bd (ubiquinol-8: 2 protons) (EC 1.10.3.14), encoded by ((Bacillus_subtilis_B_1__.RAST.CDS.4013 or Bacillus_subtilis_B_1__.RAST.CDS.321) and (Bacillus_subtilis_B_1__.RAST.CDS.322 or Bacillus_subtilis_B_1__.RAST.CDS.4014)) or (unknown gene and Bacillus_subtilis_B_1__.RAST.CDS.3785 and unknown genes or (Bacillus_subtilis_B_1__.RAST.CDS.324 and Bacillus_subtilis_B_1__.RAST.CDS.323 and unknown genes.
- 4 proton [cytosol] + Menaquinol 7 [cytosol] + 0.5 O2 [cytosol] → Water [cytosol] + 4 proton [extracellular space] + Menaquinone 7 [cytosol]. menaquinol oxidase (7:2 protons) (EC 1.10.3.12), encoded by Bacillus_subtilis_B_1__.RAST.CDS.385 and Bacillus_subtilis_B_1__.RAST.CDS.383 and Bacillus_subtilis_B_1__.RAST.CDS.384 and Bacillus_subtilis_B_1__.RAST.CDS.386.
- 2 Ferricytochrome c [cytosol] + proton [cytosol] + Menaquinol 7 [cytosol] ⇌ 2 Ferrocytochrome C [cytosol] + 3 proton [extracellular space] + Menaquinone 7 [cytosol]. Cytochrome-c reductase (menaquinol 7: 3 protons) (EC 1.10.2.2), encoded by Bacillus_subtilis_B_1__.RAST.CDS.3027 and Bacillus_subtilis_B_1__.RAST.CDS.3028 and Bacillus_subtilis_B_1__.RAST.CDS.3029.
- 2 Ferrocytochrome C + 2 proton + 0.5 O2 → 2 Ferricytochrome c + Water in the cytosol. cytochrome-c oxidase (2 protons) (EC 1.9.3.1), encoded by Bacillus_subtilis_B_1__.RAST.CDS.2165 or Bacillus_subtilis_B_1__.RAST.CDS.2168 or Bacillus_subtilis_B_1__.RAST.CDS.2166 or Bacillus_subtilis_B_1__.RAST.CDS.2167.
- 2 Ferrocytochrome C [cytosol] + 6 proton [cytosol] + 0.5 O2 [cytosol] → 2 Ferricytochrome c [cytosol] + Water [cytosol] + 4 proton [extracellular space]. cytochrome-c oxidase (H+/e- = 2) (EC 1.9.3.1), encoded by Bacillus_subtilis_B_1__.RAST.CDS.2167 and Bacillus_subtilis_B_1__.RAST.CDS.2165 and Bacillus_subtilis_B_1__.RAST.CDS.2166 and Bacillus_subtilis_B_1__.RAST.CDS.2168.
- Reduced FMN + Isethionic acid + O2 → FMN + glycolaldehyde + Water + proton + Sulfite in the cytosol. FMNH2-dependent monooxygenase (EC 1.14.14.5), encoded by Bacillus_subtilis_B_1__.RAST.CDS.1545.
- Reduced FMN + methanesulfonate + O2 → formaldehyde + FMN + Water + proton + Sulfite in the cytosol. FMNH2-dependent monooxygenase (methanesulfonate) (EC 1.14.14.34, 1.14.14.5, 1.14.14.), encoded by Bacillus_subtilis_B_1__.RAST.CDS.1545.
- ethanesulfonate + Reduced FMN + O2 → Acetaldehyde + FMN + Water + proton + Sulfite in the cytosol. FMNH2-dependent monooxygenase (ethanesulfonate), encoded by Bacillus_subtilis_B_1__.RAST.CDS.1545.
- butanesulfonate + Reduced FMN + O2 → Butanal + FMN + Water + proton + Sulfite in the cytosol. FMNH2-dependent monooxygenase (butanesulfonate) (EC 1.14.14.5), encoded by Bacillus_subtilis_B_1__.RAST.CDS.1545.
- Reduced FMN + hexanesulfonate + O2 → FMN + Water + proton + hexanal + Sulfite in the cytosol. FMN-dependent monooxygenase (hexanesulfonate), encoded by Bacillus_subtilis_B_1__.RAST.CDS.1545.
- Reduced FMN + O2 + sulfoacetate → FMN + glyoxylate + Water + proton + Sulfite in the cytosol. FMNH2-dependent monooxygenase (sulfoacetate), encoded by Bacillus_subtilis_B_1__.RAST.CDS.1545.
- Hydrogen [cytosol] + 2 proton [cytosol] + Ubiquinone-8 [cytosol] → 2 proton [extracellular space] + Ubiquinol-8 [cytosol]. hydrogenase (ubiquinone-8: 2 protons) (EC 1.12.99.6), encoded by unknown gene and (Bacillus_subtilis_B_1__.RAST.CDS.321 or Bacillus_subtilis_B_1__.RAST.CDS.4013) and unknown genes.
- proton + Nicotinamide adenine dinucleotide - reduced + Ubiquinone-8 → Nicotinamide adenine dinucleotide + Ubiquinol-8 in the cytosol. NADH dehydrogenase (ubiquinone-8 ) (EC 1.6.5.3), encoded by Bacillus_subtilis_B_1__.RAST.CDS.1025 or Bacillus_subtilis_B_1__.RAST.CDS.1007 or Bacillus_subtilis_B_1__.RAST.CDS.1890.
- 2-Demethylmenaquinone 8 + proton + Nicotinamide adenine dinucleotide - reduced → 2-Demethylmenaquinol 8 + Nicotinamide adenine dinucleotide in the cytosol. NADH dehydrogenase (demethylmenaquinone-8 & 0 protons) (EC 1.6.5.3), encoded by Bacillus_subtilis_B_1__.RAST.CDS.1007 or Bacillus_subtilis_B_1__.RAST.CDS.1890 or Bacillus_subtilis_B_1__.RAST.CDS.1025.
- 2 proton [cytosol] + Nitrate [cytosol] + Ubiquinol-8 [cytosol] → Water [cytosol] + 2 proton [extracellular space] + Nitrite [cytosol] + Ubiquinone-8 [cytosol]. Nitrate reductase (Ubiquinol-8) (EC 1.7.99.4), encoded by Bacillus_subtilis_B_1__.RAST.CDS.482 and Bacillus_subtilis_B_1__.RAST.CDS.480 and Bacillus_subtilis_B_1__.RAST.CDS.479 and Bacillus_subtilis_B_1__.RAST.CDS.481.
- 5 proton + 3 Nicotinamide adenine dinucleotide - reduced + Nitrite → 2 Water + 3 Nicotinamide adenine dinucleotide + Ammonium in the cytosol. nitrite Reductase (NADH) (EC 1.7.1.15), encoded by Bacillus_subtilis_B_1__.RAST.CDS.3396 and unknown gene and Bacillus_subtilis_B_1__.RAST.CDS.3395.
- 5 proton + 3 Nicotinamide adenine dinucleotide phosphate - reduced + Nitrite → 2 Water + 3 Nicotinamide adenine dinucleotide phosphate + Ammonium in the cytosol. Nitrite reductase (NADP) (EC 1.7.1.4), encoded by Bacillus_subtilis_B_1__.RAST.CDS.3396 or Bacillus_subtilis_B_1__.RAST.CDS.3395.
- 2 proton [cytosol] + Menaquinol 8 [cytosol] + 0.5 O2 [cytosol] → Water [cytosol] + 2 proton [extracellular space] + Menaquinone 8 [cytosol]. cytochrome oxidase bd (menaquinol-8: 2 protons) (EC 1.10.3.12), encoded by (Bacillus_subtilis_B_1__.RAST.CDS.4013 or Bacillus_subtilis_B_1__.RAST.CDS.321) or (Bacillus_subtilis_B_1__.RAST.CDS.322 or Bacillus_subtilis_B_1__.RAST.CDS.4014) or Bacillus_subtilis_B_1__.RAST.CDS.3785.
- proton + Menaquinone 8 + Nicotinamide adenine dinucleotide - reduced → Menaquinol 8 + Nicotinamide adenine dinucleotide in the cytosol. NADH dehydrogenase (menaquinone-8 & 0 protons) (EC 1.6.5.3), encoded by Bacillus_subtilis_B_1__.RAST.CDS.1025 or Bacillus_subtilis_B_1__.RAST.CDS.1890 or Bacillus_subtilis_B_1__.RAST.CDS.1007.
- 2 proton [cytosol] + Menaquinol 8 [cytosol] + Nitrate [cytosol] → Water [cytosol] + 2 proton [extracellular space] + Menaquinone 8 [cytosol] + Nitrite [cytosol]. Nitrate reductase (Menaquinol-8) (EC 1.7.99.4), encoded by Bacillus_subtilis_B_1__.RAST.CDS.3396 or (Bacillus_subtilis_B_1__.RAST.CDS.479 and Bacillus_subtilis_B_1__.RAST.CDS.481 and Bacillus_subtilis_B_1__.RAST.CDS.482 and Bacillus_subtilis_B_1__.RAST.CDS.480).
- 0.0030965 10-Formyltetrahydrofolate + 0.0030965 2-Demethylmenaquinone 8 + 0.0030965 5-Methyltetrahydrofolate + 0.0030965 acyl carrier protein + 0.025011 Peptidoglycan polymer (n subunits) + 0.0030965 Adenosylcobalamin + 0.42793 L-alanine + 0.0030965 S-Adenosyl-L-methionine + 0.2467 L-arginine + 0.20083 L-asparagine + 0.20083 L-aspartate + 40.1102 ATP + 0.0030965 calcium(2+) + 0.0030965 Chloride + 0.010648 cardiolipin (tetraoctadecanoyl, n-C18:0) + 0.010648 cardiolipin (14-methyl-hexadecanoyl, anteiso-C17) + 0.010648 cardiolipin (15-methyl-hexadecanoyl, iso-C17) + 0.0030965 Coenzyme A + 0.0030965 Co2+ + 0.084104 CTP + 0.0030965 Cu2+ + 0.076147 L-cysteine + 0.017235 dATP + 0.014807 dCTP + 0.014807 dGTP + DNA replication + 0.017235 dTTP + 0.0030965 Flavin adenine dinucleotide oxidized + 0.0030965 Fe2+ + 0.0030965 Fe3+ + 0.21909 L-glutamine + 0.21909 L-glutamate + 0.50987 Glycine + 0.001806 glycerol teichoic acid (n=45), linked, unsubstituted + 0.001806 glycerol teichoic acid (n=45), linked, D-ala substituted + 0.001806 glycerol teichoic acid (n=45), linked, glucose substituted + 0.0030965 Reduced glutathione + 0.13541 GTP + 35.5403 Water + 0.079264 L-histidine + 0.2418 L-isoleucine + 0.0030965 potassium + 0.37539 L-leucine + 0.28544 L-lysine + 0.1278 L-methionine + 0.0030965 magnesium + 0.0030965 Mn2+ + 0.0030965 Menaquinone 8 + 0.0030965 Nicotinamide adenine dinucleotide + 0.0030965 Nicotinamide adenine dinucleotide phosphate + 0.010648 phosphatidylethanolamine (dioctadecanoyl, n-C18:0) + 0.010648 Phosphatidylethanolamine (14-methyl-hexadecanoyl, anteiso-C17) + 0.010648 Phosphatidylethanolamine (15-methyl-hexadecanoyl, iso-C17) + 0.010648 Phosphatidylglycerol (dioctadecanoyl, n-C18:0) + 0.010648 Phosphatidylglycerol (14-methyl-hexadecanoyl, anteiso-C17) + 0.010648 Phosphatidylglycerol (15-methyl-hexadecanoyl, iso-C17) + 0.15452 L-phenylalanine + 0.0030965 Protoheme + 0.18435 L-proline + Protein biosynthesis + 0.0030965 Putrescine + 0.0030965 Pyridoxal 5-phosphate + 0.0030965 Ubiquinone-8 + 0.0030965 Riboflavin + RNA transcription + 0.17946 L-serine + 0.0030965 Siroheme + 0.0030965 sulfate + 0.0030965 Spermidine + 0.001885 minor teichoic acid (acetylgalactosamine glucose phosphate, n=30) + 0.001806 teichuronic acid (GlcA + GalNac, 45 repeating unit) + 0.0030965 5,6,7,8-Tetrahydrofolate + 0.0030965 Thiamine diphosphate + 0.21107 L-threonine + 0.047202 L-tryptophan + 0.12068 L-tyrosine + 0.025011 Undecaprenyl diphosphate + 0.001806 UDP-D-glucuronate + 0.090832 UTP + 0.35223 L-valine + 0.0030965 Zinc → 0.025011 Peptidoglycan polymer (n-1 subunits) + 40 ADP + 0.0030965 apoprotein + Produced biomass + 0.0030965 Cobinamide + 0.0030965 5,6-Dimethylbenzimidazole + 40 proton + 39.9969 hydrogenphosphate + 0.4846 Diphosphate in the cytosol. bio1, no gene assigned.

Genes: Bacillus_subtilis_B_1__.RAST.CDS.525, Bacillus_subtilis_B_1__.RAST.CDS.527, Bacillus_subtilis_B_1__.RAST.CDS.519, Bacillus_subtilis_B_1__.RAST.CDS.524, Bacillus_subtilis_B_1__.RAST.CDS.526, Bacillus_subtilis_B_1__.RAST.CDS.523, Bacillus_subtilis_B_1__.RAST.CDS.2165, Bacillus_subtilis_B_1__.RAST.CDS.2168, Bacillus_subtilis_B_1__.RAST.CDS.2166, Bacillus_subtilis_B_1__.RAST.CDS.2167, Bacillus_subtilis_B_1__.RAST.CDS.3027, Bacillus_subtilis_B_1__.RAST.CDS.3028, Bacillus_subtilis_B_1__.RAST.CDS.3029, Bacillus_subtilis_B_1__.RAST.CDS.4013, Bacillus_subtilis_B_1__.RAST.CDS.321, Bacillus_subtilis_B_1__.RAST.CDS.322, Bacillus_subtilis_B_1__.RAST.CDS.4014, Bacillus_subtilis_B_1__.RAST.CDS.3785, Bacillus_subtilis_B_1__.RAST.CDS.324, Bacillus_subtilis_B_1__.RAST.CDS.323, Bacillus_subtilis_B_1__.RAST.CDS.385, Bacillus_subtilis_B_1__.RAST.CDS.383, Bacillus_subtilis_B_1__.RAST.CDS.384, Bacillus_subtilis_B_1__.RAST.CDS.386, Bacillus_subtilis_B_1__.RAST.CDS.1545, Bacillus_subtilis_B_1__.RAST.CDS.1025, Bacillus_subtilis_B_1__.RAST.CDS.1890, Bacillus_subtilis_B_1__.RAST.CDS.1007, Bacillus_subtilis_B_1__.RAST.CDS.482, Bacillus_subtilis_B_1__.RAST.CDS.480, Bacillus_subtilis_B_1__.RAST.CDS.479, Bacillus_subtilis_B_1__.RAST.CDS.481, Bacillus_subtilis_B_1__.RAST.CDS.3396, Bacillus_subtilis_B_1__.RAST.CDS.3395